Biotin biosynthesis in Aquabacterium lacunae

Class: Cofactor biosynthesis. Proteins placed by automatic annotation (unreviewed entries).

Sub-pathway: biotin from 7,8-diaminononanoate
Step 1 of 2: dethiobiotin synthase (EC 6.3.3.3). Genes: bioD (EYS42_11260, A0A4Q9H3J1)
  (7R,8S)-7,8-diammoniononanoate + CO2 + ATP = (4R,5S)-dethiobiotin + ADP + phosphate + 3 H(+) [RHEA:15805]
Step 2 of 2: biotin synthase (EC 2.8.1.6). Genes: bioB (EYS42_13365, A0A4Q9H1V2)
  (4R,5S)-dethiobiotin + (sulfur carrier)-SH + 2 reduced [2Fe-2S]-[ferredoxin] + 2 S-adenosyl-L-methionine = (sulfur carrier)-H + biotin + 2 5'-deoxyadenosine + 2 L-methionine + 2 oxidized [2Fe-2S]-[ferredoxin] [RHEA:22060]

Not placed at a step:
Member: 8-amino-7-oxononanoate synthase (EC 2.3.1.47). Genes: bioF (EYS42_11210, A0A4Q9H3I2)
  6-carboxyhexanoyl-[ACP] + L-alanine + H(+) = (8S)-8-amino-7-oxononanoate + holo-[ACP] + CO2 [RHEA:42288]
